# Methane metabolism - Streptomyces cinnabarinus
KEGG pathway scir00680
Organism: Streptomyces cinnabarinus (Prokaryotes > Bacteria > Actinomycetota > Streptomyces)
Projected from a reference pathway through KEGG orthologs, so not all of it need apply to this organism.
Class: Metabolism > Energy metabolism

Methane is metabolized principally by methanotrophs and methanogens in the global carbon cycle. Methanotrophs consume methane as the only source of carbon, while methanogens produce methane as a metabolic byproduct. Methylotrophs, which are microorganisms that can obtain energy for growth by oxidizing one-carbon compounds, such as methanol and methane, are situated between methanotrophs and methanogens. Methanogens can obtain energy for growth by converting a limited number of substrates to methane under anaerobic conditions. Three types of methanogenic pathways are known: CO2 to methane, methanol to methane, and acetate to methane. Methanogens use 2-mercaptoethanesulfonate (CoM; coenzyme M) as the terminal methyl carrier in methanogenesis and have four enzymes for CoM biosynthesis. Coenzyme B-Coenzyme M heterodisulfide reductase (Hdr), requiring for the final reaction steps of methanogenic pathway, is divided into two types: cytoplasmic HdrABC in most methanogens and membrane-bound HdrED in Methanosarcina species. In methanotrophs and methyltrophs methane is oxidized to form formaldehyde, which is at the diverging point for further oxidation to CO2 for energy source and assimilation for biosynthesis. There are three pathways that convert formaldehyde to C2 or C3 compounds: serine pathway, ribulose monophosphate pathway, and xylulose monophosphate pathway. The first two pathways are found in prokaryotes and the third is found in yeast. As a special case of methylotrophs, various amines can be used as carbon sources in trimethylamine metabolism.

## Serine biosynthesis, glycerate-3P => serine (module M00020, complete in this genome)
(1) 3-Phospho-D-glycerate => 3-Phosphonooxypyruvate. 3-Phospho-D-glycerate + NAD+ <=> 3-Phosphonooxypyruvate + NADH + H+ (R01513, EC 1.1.1.95). Catalysed by D-3-phosphoglycerate dehydrogenase / 2-oxoglutarate reductase: STRCI_002932, serA (STRCI_005686).
(2) 3-Phosphonooxypyruvate => O-Phospho-L-serine. O-Phospho-L-serine + 2-Oxoglutarate <=> 3-Phosphonooxypyruvate + L-Glutamate (R04173, EC 2.6.1.52). Catalysed by phosphoserine aminotransferase: serC (STRCI_003716).
(3) O-Phospho-L-serine => L-Serine. O-Phospho-L-serine + H2O <=> L-Serine + Orthophosphate (R00582, EC 3.1.3.3). Catalysed by phosphoserine phosphatase: serB (STRCI_001925), STRCI_004121.

## F420 biosynthesis, archaea (module M00378, partly present)
(1) 5-Amino-6-(1-D-ribitylamino)uracil => 5-Amino-5-(4-hydroxybenzyl)-6-(D-ribitylimino)-5,6-dihydrouracil. 5-Amino-6-(1-D-ribitylamino)uracil + L-Tyrosine + S-Adenosyl-L-methionine <=> 5-Amino-5-(4-hydroxybenzyl)-6-(D-ribitylimino)-5,6-dihydrouracil + Iminoglycine + L-Methionine + 5'-Deoxyadenosine (R12161, EC 2.5.1.147). Catalysed by FO synthase: STRCI_003624.
(2) 5-Amino-5-(4-hydroxybenzyl)-6-(D-ribitylimino)-5,6-dihydrouracil => 7,8-Didemethyl-8-hydroxy-5-deazariboflavin. 5-Amino-5-(4-hydroxybenzyl)-6-(D-ribitylimino)-5,6-dihydrouracil + S-Adenosyl-L-methionine <=> 7,8-Didemethyl-8-hydroxy-5-deazariboflavin + Ammonia + L-Methionine + 5'-Deoxyadenosine (R12162, EC 4.3.1.32). Catalysed by FO synthase: STRCI_003624.
(3) New starting compound: (2S)-2-Phospholactate => (2S)-Lactyl-2-diphospho-5'-guanosine. (2S)-2-Phospholactate + GTP <=> (2S)-Lactyl-2-diphospho-5'-guanosine + Diphosphate (R09397, EC 2.7.7.68). Catalysed by 2-phospho-L-lactate/phosphoenolpyruvate guanylyltransferase: cofC (STRCI_005744).
(4) (2S)-Lactyl-2-diphospho-5'-guanosine + 7,8-Didemethyl-8-hydroxy-5-deazariboflavin => Coenzyme F420-0. 7,8-Didemethyl-8-hydroxy-5-deazariboflavin + (2S)-Lactyl-2-diphospho-5'-guanosine <=> Coenzyme F420-0 + GMP (R09398, EC 2.7.8.28). Catalysed by LPPG:FO 2-phospho-L-lactate transferase: cofD (STRCI_003388).
(5) Coenzyme F420-0 => Coenzyme F420-1. Coenzyme F420-0 + GTP + L-Glutamate <=> Coenzyme F420-1 + GDP + Orthophosphate (R09399, EC 6.3.2.31). Catalysed by dehydro coenzyme F420 reductase / coenzyme F420-0:L-glutamate ligase / coenzyme F420-1:gamma-L-glutamate ligase: STRCI_003389.
(6) Coenzyme F420-1 => Coenzyme F420. Coenzyme F420-1 + GTP + L-Glutamate <=> Coenzyme F420 + GDP + Orthophosphate (R09400, EC 6.3.2.34). Catalysed by dehydro coenzyme F420 reductase / coenzyme F420-0:L-glutamate ligase / coenzyme F420-1:gamma-L-glutamate ligase: STRCI_003389.

## Formaldehyde assimilation, ribulose monophosphate pathway (module M00345, partly present)
(1) D-Ribulose 5-phosphate + Formaldehyde => D-arabino-Hex-3-ulose 6-phosphate. Reaction R05338. No gene is listed for this step.
(2) D-arabino-Hex-3-ulose 6-phosphate => D-Fructose 6-phosphate. Reaction R05339. No gene is listed for this step.
(3) D-Fructose 6-phosphate => D-Fructose 1,6-bisphosphate. ATP + D-Fructose 6-phosphate <=> ADP + D-Fructose 1,6-bisphosphate (R00756, EC 2.7.1.11). Catalysed by ATP-dependent phosphofructokinase / diphosphate-dependent phosphofructokinase: STRCI_001138, STRCI_002332, STRCI_005587.
(4) D-Fructose 1,6-bisphosphate <=> D-Glyceraldehyde 3-phosphate. D-Fructose 1,6-bisphosphate <=> Glycerone phosphate + D-Glyceraldehyde 3-phosphate (R01068, EC 4.1.2.13). Catalysed by fructose-bisphosphate aldolase, class II: STRCI_000780, fbaA (STRCI_004386).

## Further reactions
  Glycine => L-Serine. 5,10-Methylenetetrahydrofolate + Glycine + H2O <=> Tetrahydrofolate + L-Serine (R00945, EC 2.1.2.1). Catalysed by glycine hydroxymethyltransferase: STRCI_004998, STRCI_005524, STRCI_005638, STRCI_008017.
  2-Phospho-D-glycerate <=> Phosphoenolpyruvate. 2-Phospho-D-glycerate <=> Phosphoenolpyruvate + H2O (R00658, EC 4.2.1.11). Catalysed by enolase 1/2/3: eno (STRCI_003457), eno (STRCI_007819).
  Phosphoenolpyruvate => Oxaloacetate. Orthophosphate + Oxaloacetate <=> H2O + Phosphoenolpyruvate + CO2 (R00345, EC 4.1.1.31). Catalysed by phosphoenolpyruvate carboxylase: ppc (STRCI_003499).
  Oxaloacetate => (S)-Malate. (S)-Malate + NAD+ <=> Oxaloacetate + NADH + H+ (R00342, EC 1.1.1.37). Catalysed by malate dehydrogenase: STRCI_004980.
  Acetate <=> Acetyl phosphate. ATP + Acetate <=> ADP + Acetyl phosphate (R00315, EC 2.7.2.1). Catalysed by acetate kinase: STRCI_005585.
  Acetyl phosphate <=> Acetyl-CoA. Acetyl-CoA + Orthophosphate <=> CoA + Acetyl phosphate (R00230, EC 2.3.1.8). Catalysed by phosphate acetyltransferase: pta (STRCI_005586).
  Acetate <=> Acetyl-CoA. ATP + Acetate + CoA <=> AMP + Diphosphate + Acetyl-CoA (R00235, EC 6.2.1.1). Catalysed by acetyl-CoA synthetase: acs (STRCI_004460), STRCI_006449, STRCI_007122, STRCI_007922.
  (2R)-O-Phospho-3-sulfolactate => (2R)-3-Sulfolactate. (2R)-O-Phospho-3-sulfolactate + H2O <=> (2R)-3-Sulfolactate + Orthophosphate (R05789, EC 3.1.3.71). Catalysed by 2-phosphosulfolactate phosphatase: STRCI_000219.
  (2R)-3-Sulfolactate => 3-Sulfopyruvate. (2R)-3-Sulfolactate + NAD+ <=> 3-Sulfopyruvate + NADH + H+ (R07136, EC 1.1.1.37). Catalysed by malate dehydrogenase: STRCI_004980.
  D-Fructose 1,6-bisphosphate => D-Fructose 6-phosphate. D-Fructose 1,6-bisphosphate + H2O <=> D-Fructose 6-phosphate + Orthophosphate (R00762, EC 3.1.3.11). Catalysed by fructose-1,6-bisphosphatase II: glpX (STRCI_005249).
  L-Serine => 5,10-Methylenetetrahydromethanopterin. L-Serine + 5,6,7,8-Tetrahydromethanopterin <=> 5,10-Methylenetetrahydromethanopterin + Glycine + H2O (R09099, EC 2.1.2.1). Catalysed by glycine hydroxymethyltransferase: STRCI_004998, STRCI_005524, STRCI_005638, STRCI_008017.
  2-Phospho-D-glycerate <=> 3-Phospho-D-glycerate (R01518, EC 5.4.2.11). Catalysed by 2,3-bisphosphoglycerate-dependent phosphoglycerate mutase: STRCI_003817.
  Phosphoenolpyruvate => Enolpyruvoyl-2-diphospho-5'-guanosine. Phosphoenolpyruvate + GTP <=> Enolpyruvoyl-2-diphospho-5'-guanosine + Diphosphate (R12646, EC 2.7.7.105). Catalysed by 2-phospho-L-lactate/phosphoenolpyruvate guanylyltransferase: cofC.
  Enolpyruvoyl-2-diphospho-5'-guanosine + 7,8-Didemethyl-8-hydroxy-5-deazariboflavin => Dehydro coenzyme F420-0. Enolpyruvoyl-2-diphospho-5'-guanosine + 7,8-Didemethyl-8-hydroxy-5-deazariboflavin <=> GMP + Dehydro coenzyme F420-0 (R12648, EC 2.7.8.28). Catalysed by LPPG:FO 2-phospho-L-lactate transferase: cofD.
  Dehydro coenzyme F420-0 => Coenzyme F420-0. Coenzyme F420-0 + FMN <=> Dehydro coenzyme F420-0 + Reduced FMN (R12720, EC 1.3.8.17). Catalysed by dehydro coenzyme F420 reductase / coenzyme F420-0:L-glutamate ligase / coenzyme F420-1:gamma-L-glutamate ligase: STRCI_003389.
  Formate => CO2. Formate + NAD+ <=> H+ + CO2 + NADH (R00519, EC 1.17.1.9). Catalysed by formate dehydrogenase subunit gamma: STRCI_001760, STRCI_008523.
  S-(Hydroxymethyl)glutathione => S-Formylglutathione. S-(Hydroxymethyl)glutathione + NAD+ <=> S-Formylglutathione + NADH + H+ (R06983, EC 1.1.1.284). Catalysed by S-(hydroxymethyl)glutathione dehydrogenase / alcohol dehydrogenase: STRCI_001787, STRCI_002532.

## Compounds on the reference map, across all species
CO2; Pyruvate; Acetyl-CoA; Acetate; Oxaloacetate; Glycine; Glyoxylate; Formate; L-Serine; Formaldehyde; Phosphoenolpyruvate; L-Tyrosine; D-Fructose 6-phosphate; Tetrahydrofolate; Glycerone phosphate; D-Glyceraldehyde 3-phosphate; Methanol; 5,10-Methylenetetrahydrofolate; (S)-Malate; Hydroxypyruvate; Glycerone; 3-Phospho-D-glycerate; D-Ribulose 5-phosphate; Methylamine; Acetyl phosphate; D-Xylulose 5-phosphate; CO; D-Glycerate; 2-Oxoadipate; D-Fructose 1,6-bisphosphate; Tyramine; Dimethylamine; Trimethylamine; Sulfoacetaldehyde; 2-Phospho-D-glycerate; Methanofuran; Coenzyme F420; Formylmethanofuran; O-Phospho-L-serine; S-Formylglutathione; N-Methyl-L-glutamate; Reduced coenzyme F420; Trimethylamine N-oxide; 5,6,7,8-Tetrahydromethanopterin; 5-Formyl-5,6,7,8-tetrahydromethanopterin; Methane; 3-Phosphonooxypyruvate; Coenzyme M; 2-(Methylthio)ethanesulfonate; 5,10-Methenyltetrahydromethanopterin; L-Malyl-CoA; 5,10-Methylenetetrahydromethanopterin; 5-Methyl-5,6,7,8-tetrahydromethanopterin; Coenzyme B; 5-Amino-6-(1-D-ribitylamino)uracil; Coenzyme M 7-mercaptoheptanoylthreonine-phosphate heterodisulfide; 3-Sulfopyruvate; D-arabino-Hex-3-ulose 6-phosphate; (2R)-O-Phospho-3-sulfolactate; (2R)-3-Sulfolactate; S-(Hydroxymethyl)glutathione; (R)-(Homo)2-citrate; 2-Oxopimelate; 2-Oxosuberate; 7-Oxoheptanoic acid; 7-Mercaptoheptanoic acid; 7-Mercaptoheptanoylthreonine; (-)-threo-Iso(homo)2-citrate; (R)-(Homo)3-citrate; (-)-threo-Iso(homo)3-citrate; 5-Methyl-H4SPT; Tetrahydrosarcinapterin; Coenzyme F420-3; Coenzyme F420-1; Coenzyme F420-0; 7,8-Didemethyl-8-hydroxy-5-deazariboflavin; (2S)-Lactyl-2-diphospho-5'-guanosine; (2S)-2-Phospholactate; cis-(Homo)2-aconitate; cis-(Homo)3-aconitate; gamma-Glutamyltyramine; (5-Formylfuran-3-yl)methyl phosphate; [5-(Aminomethyl)furan-3-yl]methyl phosphate; [5-(Aminomethyl)furan-3-yl]methyl diphosphate; (4-{4-[2-(gamma-L-Glutamylamino)ethyl]phenoxymethyl}furan-2-yl)methanamine; 5-Amino-5-(4-hydroxybenzyl)-6-(D-ribitylimino)-5,6-dihydrouracil; Dehydro coenzyme F420-0; Enolpyruvoyl-2-diphospho-5'-guanosine

## Modules complete in this genome
  Serine biosynthesis, glycerate-3P => serine (M00020)

## Related pathways
  Glycolysis / Gluconeogenesis; Pentose phosphate pathway; Glycine, serine and threonine metabolism; Lysine biosynthesis; Glyoxylate and dicarboxylate metabolism; Other carbon fixation pathways; Riboflavin metabolism; Folate biosynthesis; Nitrogen metabolism; Sulfur metabolism
